Organism: Helianthus annuus
Source: MapMan bin assignment (PLAZA 5.0)

Genes assigned to this bin (3):
- HanXRQChr02g0047191
- HanXRQChr07g0189261
- HanXRQChr13g0415531

MapMan bin: Protein homeostasis > ubiquitin-proteasome system > membrane-associated protein degradation > lipid droplet-associated protein degradation (LDAD) > substrate-to-CDC48 bridging factor (PUX10)
Identifier: 19.2.4.4.1
Parent bin: Protein homeostasis > ubiquitin-proteasome system > membrane-associated protein degradation > lipid droplet-associated protein degradation (LDAD)
